Glycogen biosynthesis in Brettanomyces nanus

Class: Glycan biosynthesis. Proteins placed by automatic annotation (unreviewed entries).

Member: glycogen(starch) synthase (EC 2.4.1.11). Genes: GSY1 (FOA43_001672, A0A875S1Y4)
  [(1->4)-alpha-D-glucosyl](n) + UDP-alpha-D-glucose = [(1->4)-alpha-D-glucosyl](n+1) + UDP + H(+) [RHEA:18549]
Other members. Genes: GLC3 (FOA43_000383, A0A875RWY9)
